CTP biosynthesis via de novo pathway in Paraburkholderia eburnea

Class: Pyrimidine metabolism. Proteins placed by automatic annotation (unreviewed entries).

Sub-pathway: UDP from UMP (UMPK route)
Step 1 of 1: UMP kinase (EC 2.7.4.22). Genes: pyrH (B0G62_103256, A0A2S4MG18)
  UMP + ATP = UDP + ADP [RHEA:24400]

Sub-pathway: CTP from UDP
Step 2 of 2: CTP synthase (glutamine hydrolyzing) (EC 6.3.4.2). Genes: pyrG (B0G62_103367, A0A2S4MH92)
  UTP + L-glutamine + ATP + H2O = CTP + L-glutamate + ADP + phosphate + 2 H(+) [RHEA:26426]
  L-glutamine + H2O = L-glutamate + NH4(+) [RHEA:15889]
  UTP + NH4(+) + ATP = CTP + ADP + phosphate + 2 H(+) [RHEA:16597]
